Organism: Gossypium hirsutum
Source: MapMan bin assignment (PLAZA 5.0)

Complex (8):
Gohir.A04G053650, Gohir.A07G063100, Gohir.A07G074600, Gohir.A12G239300, Gohir.D04G091700, Gohir.D07G067800, Gohir.D07G079300, Gohir.D12G240500

E3 ubiquitin ligase (4):
Gohir.D09G158500, Gohir.A04G087700, Gohir.D04G128100, Gohir.A09G163000

MapMan bin: RNA processing > RNA modification > mRNA methylation > adenosine N6-methylation
Identifier: 16.5.8.1
Parent bin: RNA processing > RNA modification > mRNA methylation
Child terms with annotated genes: RNA processing > RNA modification > mRNA methylation > adenosine N6-methylation > adenosine N6-methyltransferase complex (8); RNA processing > RNA modification > mRNA methylation > adenosine N6-methylation > E3 ubiquitin ligase (HAKAI) (4)
